MapMan bin: RNA biosynthesis > RNA polymerase II-dependent transcription > transcription initiation > TFIIh basal transcription factor complex > CAK kinase module > cyclin component
Species: Chara braunii
Database: MapMan bin assignment (PLAZA 5.0)
Identifier: 15.3.3.5.2.1
Parent bin: RNA biosynthesis > RNA polymerase II-dependent transcription > transcription initiation > TFIIh basal transcription factor complex > CAK kinase module

Genes assigned to this bin (1):
- CBR_g29551
